MapMan bin: Protein biosynthesis > translation initiation > Pre-Initiation Complex (PIC) module > eIF1 PIC assembly factor activity > assembly factor (eIF1)
Species: Glycine max
Database: MapMan bin assignment (MapMan store resource 533)
Identifier: 17.3.1.1.1
Parent bin: Protein biosynthesis > translation initiation > Pre-Initiation Complex (PIC) module > eIF1 PIC assembly factor activity

Genes assigned to this bin (9):
- LOC100499833 (protein translation factor SUI1 homolog 1)
- LOC100791863 (protein translation factor SUI1 homolog 1)
- LOC100791423 (protein translation factor SUI1 homolog 2)
- LOC100499676 (translation factor SUI1-like protein)
- LOC100499886 (translation factor SUI1-like superfamily protein)
- LOC100306129 (uncharacterized LOC100306129)
- LOC100787664 (protein translation factor SUI1 homolog 2)
- LOC100788156 (protein translation factor SUI1 homolog 1)
- LOC100784390 (protein translation factor SUI1 homolog)
